A KEGG organism pathway
Organism: Kaistella sp. 97-N-M2 (Prokaryotes > Bacteria > Bacteroidota > Kaistella)
The steps and any description are KEGG's general ones. This genome's genes are matched to them by orthology.
Only part of this genome's gene assignments is listed here.

Genes:
- secA (L0B70_05245): preprotein translocase subunit SecA [K03070; EC 7.4.2.8]
- secE (L0B70_07470): preprotein translocase subunit SecE [K03073]
- secG (L0B70_00925): preprotein translocase subunit SecG [K03075]
- secY (L0B70_03655): preprotein translocase subunit SecY [K03076]
- ffh (L0B70_10290): signal recognition particle subunit SRP54 [K03106; EC 3.6.5.4]
- ftsY (L0B70_03125): fused signal recognition particle receptor [K03110]
- tatC (L0B70_01135): sec-independent protein translocase protein TatC [K03118]
- yajC (L0B70_06865): preprotein translocase subunit YajC [K03210]
- yidC (L0B70_07055): YidC/Oxa1 family membrane protein insertase [K03217]
- secD (L0B70_09755): SecD/SecF fusion protein [K12257]

This pathway is Bacterial secretion system - Kaistella sp. 97-N-M2.
KEGG pathway kaq03070
Class: Environmental Information Processing > Membrane transport

Gram-negative bacteria secrete a wide range of proteins whose functions include biogenesis of organelles, such as pilli and flagella, nutrient acquisition, virulence, and efflux of drugs and other toxins. Six distinct secretion systems have been shown to mediate protein export through the inner and outer membranes of Gram-negative bacteria. These pathways are highly conserved throughout the Gram-negative bacterial species. In Gram-positive bacteria, secreted proteins are commonly translocated across the single membrane by the Sec pathway or the two-arginine (Tat) pathway.
